Pinene, camphor and geraniol degradation - Luteibacter aegosomaticola
KEGG pathway laes00907
Organism: Luteibacter aegosomaticola (Prokaryotes > Bacteria > other Gammaproteobacteria > Luteibacter)
Derived from the reference map by orthology, which does not show that the pathway is active here.
Class: Metabolism > Metabolism of terpenoids and polyketides

Reactions:
- 3-Hydroxy-3-(4-methylpent-3-en-1-yl)glutaryl-CoA => 7-Methyl-3-oxo-6-octenoyl-CoA. 3-Hydroxy-3-(4-methylpent-3-en-1-yl)glutaryl-CoA <=> 7-Methyl-3-oxo-6-octenoyl-CoA + Acetate (R08090, EC 4.1.3.4). Catalysed by hydroxymethylglutaryl-CoA lyase: L2Y96_15165.
- 7-Methyl-3-oxo-6-octenoyl-CoA => 5-Methylhex-4-enoyl-CoA. 7-Methyl-3-oxo-6-octenoyl-CoA + CoA <=> 5-Methylhex-4-enoyl-CoA + Acetyl-CoA (R08091, EC 2.3.1.16). Catalysed by acetyl-CoA acyltransferase: L2Y96_11085.
- (2E)-5-Methylhexa-2,4-dienoyl-CoA => 3-Hydroxy-5-methylhex-4-enoyl-CoA. (2E)-5-Methylhexa-2,4-dienoyl-CoA + H2O <=> 3-Hydroxy-5-methylhex-4-enoyl-CoA (R08093, EC 4.2.1.17). Catalysed by 3-hydroxyacyl-CoA dehydrogenase / enoyl-CoA hydratase / 3-hydroxybutyryl-CoA epimerase: L2Y96_09255.
- 3-Hydroxy-5-methylhex-4-enoyl-CoA => 5-Methyl-3-oxo-4-hexenoyl-CoA. 3-Hydroxy-5-methylhex-4-enoyl-CoA + NAD+ <=> 5-Methyl-3-oxo-4-hexenoyl-CoA + NADH + H+ (R08094, EC 1.1.1.35). Catalysed by 3-hydroxyacyl-CoA dehydrogenase / enoyl-CoA hydratase / 3-hydroxybutyryl-CoA epimerase: L2Y96_09255.
- 5-Methyl-3-oxo-4-hexenoyl-CoA => 3-Methylcrotonyl-CoA. 5-Methyl-3-oxo-4-hexenoyl-CoA + CoA <=> 3-Methylcrotonyl-CoA + Acetyl-CoA (R08095, EC 2.3.1.16). Catalysed by acetyl-CoA acyltransferase: L2Y96_11085.
- cis-2-Methyl-5-isopropylhexa-2,5-dienoyl-CoA => 3-Hydroxy-2,6-dimethyl-5-methylene-heptanoyl-CoA. cis-2-Methyl-5-isopropylhexa-2,5-dienoyl-CoA + H2O <=> 3-Hydroxy-2,6-dimethyl-5-methylene-heptanoyl-CoA (R06411, EC 4.2.1.17). Catalysed by 3-hydroxyacyl-CoA dehydrogenase / enoyl-CoA hydratase / 3-hydroxybutyryl-CoA epimerase: L2Y96_09255.
- trans-2-Methyl-5-isopropylhexa-2,5-dienoyl-CoA => 3-Hydroxy-2,6-dimethyl-5-methylene-heptanoyl-CoA. trans-2-Methyl-5-isopropylhexa-2,5-dienoyl-CoA + H2O <=> 3-Hydroxy-2,6-dimethyl-5-methylene-heptanoyl-CoA (R06412, EC 4.2.1.17). Catalysed by 3-hydroxyacyl-CoA dehydrogenase / enoyl-CoA hydratase / 3-hydroxybutyryl-CoA epimerase: L2Y96_09255.
- Links (R)-(+)-Citronellal and Citronellate. (R)-(+)-Citronellal + NAD+ + H2O <=> Citronellate + NADH + H+ (R08087, EC 1.2.1.-). Catalysed by citronellol/citronellal dehydrogenase: L2Y96_19640.
- Links (S)-(-)-Citronellal and Citronellate. (S)-(-)-Citronellal + NAD+ + H2O <=> Citronellate + NADH + H+ (R08096, EC 1.2.1.-). Catalysed by citronellol/citronellal dehydrogenase: L2Y96_19640.
- Links beta-Citronellol and (R)-(+)-Citronellal. beta-Citronellol + NAD+ <=> (R)-(+)-Citronellal + NADH + H+ (R10125, EC 1.1.1.-). Catalysed by citronellol/citronellal dehydrogenase: L2Y96_19640.
- Links (-)-Citronellol and (S)-(-)-Citronellal. (-)-Citronellol + NAD+ <=> (S)-(-)-Citronellal + NADH + H+ (R10126, EC 1.1.1.-). Catalysed by citronellol/citronellal dehydrogenase: L2Y96_19640.
